Organism: Bursaphelenchus xylophilus. Proteins placed by automatic annotation (unreviewed entries).

Member: molybdopterin molybdotransferase (EC 2.10.1.1); molybdopterin adenylyltransferase (EC 2.7.7.75). Genes: BXYJ_LOCUS11439 (A0A1I7RTF5)
  adenylyl-molybdopterin + molybdate = Mo-molybdopterin + AMP + H(+) [RHEA:35047]
  molybdopterin + ATP + H(+) = adenylyl-molybdopterin + diphosphate [RHEA:31331]
Member: cyclic pyranopterin monophosphate synthase (EC 4.6.1.17); GTP 3',8-cyclase (EC 4.1.99.22). Genes: BXYJ_LOCUS12033 (A0A1I7RRQ5)
  (8S)-3',8-cyclo-7,8-dihydroguanosine 5'-triphosphate = cyclic pyranopterin phosphate + diphosphate [RHEA:49580]
  GTP + AH2 + S-adenosyl-L-methionine = (8S)-3',8-cyclo-7,8-dihydroguanosine 5'-triphosphate + 5'-deoxyadenosine + L-methionine + A + H(+) [RHEA:49576]
Other members. Genes: BXYJ_LOCUS1335 (A0A1I7SAB6)

Pathway: molybdopterin biosynthesis (cofactor biosynthesis) in Bursaphelenchus xylophilus.
